Transport, extracellular in Bacteroides propionicifaciens DSM 19291 JCM 14649
Subsystem of AGORA2 Bacteroides propionicifaciens DSM 19291 JCM 14649, a genome-scale metabolic model of Bacteroides propionicifaciens DSM 19291 JCM 14649, version 2.01. It holds 3 reactions.

reaction | equation | compartment | EC | gene rule | PMID
CHSTEROLtex: cholesterol diffusion extracellular to periplasm | cholesterol [extracellular space] ⇌ cholesterol [periplasm] | several | - | - | -
OROTtex: Orotate diffusion extracellular to periplasm | Orotate [extracellular space] ⇌ Orotate [periplasm] | several | - | - | -
PYDX5Ptex: Pyridoxal 5-phosphate diffusion extracellular to periplasm | Pyridoxal 5-phosphate [extracellular space] ⇌ Pyridoxal 5-phosphate [periplasm] | several | - | - | -